Cell wall organisation > lignin > monolignol biosynthesis
Oryza sativa Kitaake, MapMan bin assignment (PLAZA 5.0)

Identifier: 21.6.1
Parent bin: Cell wall organisation > lignin
Child terms with annotated genes: Cell wall organisation > lignin > monolignol biosynthesis > hydroxycinnamoyl-CoA:quinate/shikimate O-hydroxycinnamoyltransferase (HCT) (2); Cell wall organisation > lignin > monolignol biosynthesis > Cyt-P450 hydroxylase electron supply (3); Cell wall organisation > lignin > monolignol biosynthesis > p-coumaroyl shikimate/quinate 3'-hydroxylase (C3'H) (2); Cell wall organisation > lignin > monolignol biosynthesis > caffeoyl shikimate esterase (CSE) (1); Cell wall organisation > lignin > monolignol biosynthesis > caffeoyl-CoA 3-O-methyltransferase (CCoA-OMT) (4); Cell wall organisation > lignin > monolignol biosynthesis > cinnamoyl-CoA reductase (CCR) (13); Cell wall organisation > lignin > monolignol biosynthesis > ferulate 5-hydroxylase (F5H) (2); Cell wall organisation > lignin > monolignol biosynthesis > caffeic acid O-methyltransferase (COMT) (1); Cell wall organisation > lignin > monolignol biosynthesis > cinnamyl-alcohol dehydrogenase (1); Cell wall organisation > lignin > monolignol biosynthesis > Cyt-P450 hydroxylase scaffold protein (MSBP) (6)

Cell wall organisation > lignin > monolignol biosynthesis > hydroxycinnamoyl-CoA:quinate/shikimate O-hydroxycinnamoyltransferase (HCT) (2):
OsKitaake02g244200 OsKitaake04g186700

Cell wall organisation > lignin > monolignol biosynthesis > Cyt-P450 hydroxylase electron supply (3):
OsKitaake04g289900 OsKitaake08g081900 OsKitaake09g196800

Cell wall organisation > lignin > monolignol biosynthesis > p-coumaroyl shikimate/quinate 3'-hydroxylase (C3'H) (2):
- OsKitaake05g197100
- OsKitaake10g047200

Cell wall organisation > lignin > monolignol biosynthesis > caffeoyl shikimate esterase (CSE) (1):
- OsKitaake02g083400

Cell wall organisation > lignin > monolignol biosynthesis > caffeoyl-CoA 3-O-methyltransferase (CCoA-OMT) (4):
OsKitaake06g047300, OsKitaake08g199900, OsKitaake08g199800, OsKitaake08g200000

Cell wall organisation > lignin > monolignol biosynthesis > cinnamoyl-CoA reductase (CCR) (13):
OsKitaake09g011000 OsKitaake02g376700 OsKitaake02g378400 OsKitaake09g025900 OsKitaake02g378600 OsKitaake02g063600 OsKitaake01g129500 OsKitaake08g098500 OsKitaake09g101100 OsKitaake08g167900 OsKitaake02g378700 OsKitaake01g129400 OsKitaake02g378800

Cell wall organisation > lignin > monolignol biosynthesis > ferulate 5-hydroxylase (F5H) (2):
OsKitaake03g011600, OsKitaake10g157000

Cell wall organisation > lignin > monolignol biosynthesis > caffeic acid O-methyltransferase (COMT) (1):
- OsKitaake08g037800

Cell wall organisation > lignin > monolignol biosynthesis > cinnamyl-alcohol dehydrogenase (1):
- OsKitaake02g068800

Cell wall organisation > lignin > monolignol biosynthesis > Cyt-P450 hydroxylase scaffold protein (MSBP) (6):
OsKitaake02g263900, OsKitaake02g364900, OsKitaake03g080700, OsKitaake03g159200, OsKitaake10g150000, OsKitaake10g150100
